# Naphthalene degradation - Corynebacterium durum
KEGG pathway cdur00626
Organism: Corynebacterium durum (Prokaryotes > Bacteria > Actinomycetota > Corynebacterium)
Genes are placed on KEGG's reference pathway by orthology. The organism may not use every step.
Class: Metabolism > Xenobiotics biodegradation and metabolism

[Reactions]
- 1-Hydroxymethylnaphthalene => 1-Naphthaldehyde. 1-Hydroxymethylnaphthalene + NAD+ <=> 1-Naphthaldehyde + NADH + H+ (R06917, EC 1.1.1.1). Catalysed by alcohol dehydrogenase, propanol-preferring: adh2 (CDUR_12290).
- (2-Naphthyl)methanol => 2-Naphthaldehyde. (2-Naphthyl)methanol + NAD+ <=> 2-Naphthaldehyde + NADH + H+ (R06927, EC 1.1.1.1). Catalysed by alcohol dehydrogenase, propanol-preferring: adh2.
